A KEGG organism pathway
Organism: Trichophyton benhamiae (Eukaryotes > Fungi > Ascomycetes > Eurotiomycetes)
Derived from the reference map by orthology, which does not show that the pathway is active here.

## Genes
ARB_01902: transcription factor TFIIA complex subunit Toa1, putative [K03122]
ARB_05509: hypothetical protein [K03124]
ARB_05452: hypothetical protein [K03120]
ARB_04963: hypothetical protein [K23358; EC 2.3.1.48]
ARB_06452: hypothetical protein [K03128]
ARB_02396: transcription initiation factor TFIID subunit 7, putative [K03132]
ARB_02397: hypothetical protein [K14650]
ARB_03061: hypothetical protein [K03134]
ARB_04506: hypothetical protein [K03130]
ARB_07248: hypothetical protein [K03126]
ARB_06828: hypothetical protein [K03131]
ARB_00031: hypothetical protein [K03133]
ARB_04399: hypothetical protein [K03140]
ARB_06830: transcription initiation factor TFIID subunit beta, putative [K03135]
ARB_08020: hypothetical protein [K03127]
ARB_04910: hypothetical protein [K03136]
ARB_07452: hypothetical protein [K03137]
ARB_06040: hypothetical protein [K03138]
ARB_05848: hypothetical protein [K03139; EC 5.6.2.-]
ARB_00378: hypothetical protein [K03141]
ARB_06903: hypothetical protein [K03142]
ARB_03075: hypothetical protein [K03143]
ARB_03925: hypothetical protein [K03144]
ARB_06870: hypothetical protein [K10843; EC 5.6.2.4]
ARB_00089: hypothetical protein [K10844; EC 5.6.2.3]
ARB_00952: hypothetical protein [K02202; EC 2.7.11.22, 2.7.11.23]
ARB_00333: hypothetical protein [K10842]
ARB_04008: hypothetical protein [K06634]

This pathway is Basal transcription factors - Trichophyton benhamiae.
KEGG pathway abe03022
Class: Genetic Information Processing > Transcription
